Organism: Odobenus rosmarus divergens. Proteins placed by automatic annotation (unreviewed entries).

Sub-pathway: CDP-diacylglycerol from sn-glycerol 3-phosphate
Step 1 of 3: glycerol-3-phosphate 1-O-acyltransferase (EC 2.3.1.15). Genes: GPAM (A0A2U3WTT7)
  sn-glycerol 3-phosphate + an acyl-CoA = a 1-acyl-sn-glycero-3-phosphate + CoA [RHEA:15325]
  sn-glycerol 3-phosphate + hexadecanoyl-CoA = 1-hexadecanoyl-sn-glycero-3-phosphate + CoA [RHEA:35723]
  sn-glycerol 3-phosphate + (9Z)-octadecenoyl-CoA = 1-(9Z-octadecenoyl)-sn-glycero-3-phosphate + CoA [RHEA:37199]
  (9Z,12Z)-octadecadienoyl-CoA + sn-glycerol 3-phosphate = 1-(9Z,12Z)-octadecadienoyl-sn-glycero-3-phosphate + CoA [RHEA:37203]
  dodecanoyl-CoA + sn-glycerol 3-phosphate = 1-dodecanoyl-sn-glycerol 3-phosphate + CoA [RHEA:35727]
  sn-glycerol 3-phosphate + octadecanoyl-CoA = 1-octadecanoyl-sn-glycero-3-phosphate + CoA [RHEA:37195]
  1-acyl-sn-glycero-3-phospho-(1'-sn-glycerol) + an acyl-CoA = a 1,2-diacyl-sn-glycero-3-phospho-(1'-sn-glycerol) + CoA [RHEA:33203]
Step 3 of 3: phosphatidate cytidylyltransferase (EC 2.7.7.41). Genes: TAMM41 (A0A2U3X538)
  a 1,2-diacyl-sn-glycero-3-phosphate + CTP + H(+) = a CDP-1,2-diacyl-sn-glycerol + diphosphate [RHEA:16229]
Step 3 of 3: phosphatidate cytidylyltransferase (EC 2.7.7.41). Genes: CDS2 (A0A2U3VST9)
  a 1,2-diacyl-sn-glycero-3-phosphate + CTP + H(+) = a CDP-1,2-diacyl-sn-glycerol + diphosphate [RHEA:16229]
  1-octadecanoyl-2-(4Z,7Z,10Z,13Z,16Z,19Z-docosahexaenoyl)-sn-glycero-3-phosphate + CTP + H(+) = 1-octadecanoyl-2-(4Z,7Z,10Z,13Z,16Z,19Z-docosahexaenoyl)-sn-glycero-3-cytidine-5'-diphosphate + diphosphate [RHEA:45668]
  1,2-di-(9Z-octadecenoyl)-sn-glycero-3-phosphate + CTP + H(+) = 1,2-di-(9Z-octadecenoyl)-sn-glycero-3-cytidine-5'-diphosphate + diphosphate [RHEA:45676]
  1-hexadecanoyl-2-(5Z,8Z,11Z,14Z-eicosatetraenoyl)-sn-glycero-3-phosphate + CTP + H(+) = 1-hexadecanoyl-2-(5Z,8Z,11Z,14Z-eicosatetraenoyl)-sn-glycero-3-cytidine-5'-diphosphate + diphosphate [RHEA:45652]
  1,2-di-(9Z,12Z-octadecadienoyl)-sn-glycero-3-phosphate + CTP + H(+) = 1,2-di-(9Z,12Z-octadecadienoyl)-sn-glycero-3-cytidine-5'-diphosphate + diphosphate [RHEA:45672]
  1-octadecanoyl-2-(9Z-octadecenoyl)-sn-glycero-3-phosphate + CTP + H(+) = 1-octadecanoyl-2-(9Z-octadecenoyl)-sn-glycero-3-cytidine-5'-diphosphate + diphosphate [RHEA:45664]
  1-octadecanoyl-2-(5Z,8Z,11Z,14Z-eicosatetraenoyl)-sn-glycero-3-phosphate + CTP + H(+) = 1-octadecanoyl-2-(5Z,8Z,11Z,14Z-eicosatetraenoyl)-sn-glycero-3-cytidine-5'-diphosphate + diphosphate [RHEA:45648]
  1,2-di-(5Z,8Z,11Z,14Z)-eicosatetraenoyl-sn-glycero-3-phosphate + CTP + H(+) = 1,2-di-(5Z,8Z,11Z,14Z-eicosatetraenoyl)-sn-glycero-3-cytidine-5'-diphosphate + diphosphate [RHEA:45656]
  1-octadecanoyl-2-(9Z,12Z-octadecadienoyl)-sn-glycero-3-phosphate + CTP + H(+) = 1-octadecanoyl-2-(9Z,12Z-octadecadienoyl)-sn-glycero-3-cytidine-5'-diphosphate + diphosphate [RHEA:45660]
Step 3 of 3: phosphatidate cytidylyltransferase (EC 2.7.7.41). Genes: CDS1 (A0A2U3VBD5)
  a 1,2-diacyl-sn-glycero-3-phosphate + CTP + H(+) = a CDP-1,2-diacyl-sn-glycerol + diphosphate [RHEA:16229]
  1,2-di-(9Z,12Z-octadecadienoyl)-sn-glycero-3-phosphate + CTP + H(+) = 1,2-di-(9Z,12Z-octadecadienoyl)-sn-glycero-3-cytidine-5'-diphosphate + diphosphate [RHEA:45672]
  1,2-di-(5Z,8Z,11Z,14Z)-eicosatetraenoyl-sn-glycero-3-phosphate + CTP + H(+) = 1,2-di-(5Z,8Z,11Z,14Z-eicosatetraenoyl)-sn-glycero-3-cytidine-5'-diphosphate + diphosphate [RHEA:45656]
  1-octadecanoyl-2-(5Z,8Z,11Z,14Z-eicosatetraenoyl)-sn-glycero-3-phosphate + CTP + H(+) = 1-octadecanoyl-2-(5Z,8Z,11Z,14Z-eicosatetraenoyl)-sn-glycero-3-cytidine-5'-diphosphate + diphosphate [RHEA:45648]
  1-octadecanoyl-2-(9Z-octadecenoyl)-sn-glycero-3-phosphate + CTP + H(+) = 1-octadecanoyl-2-(9Z-octadecenoyl)-sn-glycero-3-cytidine-5'-diphosphate + diphosphate [RHEA:45664]
  1-octadecanoyl-2-(4Z,7Z,10Z,13Z,16Z,19Z-docosahexaenoyl)-sn-glycero-3-phosphate + CTP + H(+) = 1-octadecanoyl-2-(4Z,7Z,10Z,13Z,16Z,19Z-docosahexaenoyl)-sn-glycero-3-cytidine-5'-diphosphate + diphosphate [RHEA:45668]
  1,2-di-(9Z-octadecenoyl)-sn-glycero-3-phosphate + CTP + H(+) = 1,2-di-(9Z-octadecenoyl)-sn-glycero-3-cytidine-5'-diphosphate + diphosphate [RHEA:45676]
  1-octadecanoyl-2-(9Z,12Z-octadecadienoyl)-sn-glycero-3-phosphate + CTP + H(+) = 1-octadecanoyl-2-(9Z,12Z-octadecadienoyl)-sn-glycero-3-cytidine-5'-diphosphate + diphosphate [RHEA:45660]
  1-hexadecanoyl-2-(5Z,8Z,11Z,14Z-eicosatetraenoyl)-sn-glycero-3-phosphate + CTP + H(+) = 1-hexadecanoyl-2-(5Z,8Z,11Z,14Z-eicosatetraenoyl)-sn-glycero-3-cytidine-5'-diphosphate + diphosphate [RHEA:45652]

Pathway: CDP-diacylglycerol biosynthesis (phospholipid metabolism) in Odobenus rosmarus divergens.
